A KEGG organism pathway
Organism: Ketogulonicigenium robustum (Prokaryotes > Bacteria > Alphaproteobacteria > Ketogulonicigenium)
Projected from a reference pathway through KEGG orthologs, so not all of it need apply to this organism.

[Reaction sequence 1]
1. Pantothenate => D-4'-Phosphopantothenate. ATP + Pantothenate <=> ADP + D-4'-Phosphopantothenate (R03018, EC 2.7.1.33). Catalysed by type I pantothenate kinase: coaA (BVG79_00603).
2. D-4'-Phosphopantothenate => (R)-4'-Phosphopantothenoyl-L-cysteine. CTP + D-4'-Phosphopantothenate + L-Cysteine <=> CMP + Diphosphate + (R)-4'-Phosphopantothenoyl-L-cysteine (R04231, EC 6.3.2.5). Catalysed by phosphopantothenoylcysteine decarboxylase / phosphopantothenate---cysteine ligase: dfp (BVG79_00265).
3. (R)-4'-Phosphopantothenoyl-L-cysteine => Pantetheine 4'-phosphate. (R)-4'-Phosphopantothenoyl-L-cysteine <=> Pantetheine 4'-phosphate + CO2 (R03269, EC 4.1.1.36). Catalysed by phosphopantothenoylcysteine decarboxylase / phosphopantothenate---cysteine ligase: dfp.
4. Pantetheine 4'-phosphate <=> Dephospho-CoA. ATP + Pantetheine 4'-phosphate <=> Diphosphate + Dephospho-CoA (R03035, EC 2.7.7.3). Catalysed by pantetheine-phosphate adenylyltransferase: coaD (BVG79_01728).
5. Dephospho-CoA => CoA. ATP + Dephospho-CoA <=> ADP + CoA (R00130, EC 2.7.1.24). Catalysed by dephospho-CoA kinase: coaE (BVG79_02359).

[Further reactions]
- L-Valine <=> 3-Methyl-2-oxobutanoic acid. L-Valine + 2-Oxoglutarate <=> 3-Methyl-2-oxobutanoic acid + L-Glutamate (R01214, EC 2.6.1.42). Catalysed by branched-chain amino acid aminotransferase: ilvE (BVG79_02342), ilvE (BVG79_02384).
- 3-Aminopropanal => beta-Alanine. 3-Aminopropanal + NAD+ + H2O <=> beta-Alanine + NADH + H+ (R00904, EC 1.2.1.3). Catalysed by aldehyde dehydrogenase (NAD+): BVG79_01997, BVG79_02045.
- Pantetheine 4'-phosphate <=> Dephospho-CoA. Dephospho-CoA + H2O <=> Pantetheine 4'-phosphate + AMP (R03036, EC 3.6.1.9). Catalysed by nucleoside triphosphate diphosphatase: mazG (BVG79_01185).
- CoA + Apo-[acyl-carrier protein] => Acyl-carrier protein + Adenosine 3',5'-bisphosphate. CoA + Apo-[acyl-carrier protein] <=> Adenosine 3',5'-bisphosphate + Acyl-carrier protein (R01625, EC 2.7.8.7). Catalysed by holo-[acyl-carrier protein] synthase: acpS (BVG79_00417).
- Pyruvate => (S)-2-Acetolactate. (S)-2-Acetolactate + CO2 <=> 2 Pyruvate (R00226, EC 2.2.1.6). Catalysed by acetolactate synthase I/II/III large subunit: ilvB (BVG79_00945); acetolactate synthase I/III small subunit: ilvH (BVG79_00944).
- (S)-2-Acetolactate => (R)-2,3-Dihydroxy-3-methylbutanoate. (R)-2,3-Dihydroxy-3-methylbutanoate + NADP+ <=> (S)-2-Acetolactate + NADPH + H+ (R04439, EC 1.1.1.86). Catalysed by ketol-acid reductoisomerase: ilvC (BVG79_00773).
- (R)-2,3-Dihydroxy-3-methylbutanoate => 3-Methyl-2-oxobutanoic acid. (R)-2,3-Dihydroxy-3-methylbutanoate <=> 3-Methyl-2-oxobutanoic acid + H2O (R04441, EC 4.2.1.9). Catalysed by dihydroxy-acid dehydratase: ilvD (BVG79_00308).
- 5,6-Dihydrouracil => 3-Ureidopropionate. 5,6-Dihydrouracil + H2O <=> 3-Ureidopropionate (R02269, EC 3.5.2.2). Catalysed by dihydropyrimidinase: hydA (BVG79_00786).
- 3-Ureidopropionate => beta-Alanine. 3-Ureidopropionate + H2O <=> beta-Alanine + CO2 + Ammonia (R00905, EC 3.5.1.6). Catalysed by beta-ureidopropionase / N-carbamoyl-L-amino-acid hydrolase: pydC (BVG79_00784).
- Pantetheine => Pantetheine 4'-phosphate. ATP + Pantetheine <=> ADP + Pantetheine 4'-phosphate (R02971, EC 2.7.1.33). Catalysed by type I pantothenate kinase: coaA.
- N-((R)-Pantothenoyl)-L-cysteine => (R)-4'-Phosphopantothenoyl-L-cysteine. ATP + N-((R)-Pantothenoyl)-L-cysteine <=> ADP + (R)-4'-Phosphopantothenoyl-L-cysteine (R04391, EC 2.7.1.33). Catalysed by type I pantothenate kinase: coaA.

The pathway described above: Pantothenate and CoA biosynthesis - Ketogulonicigenium robustum
KEGG pathway kro00770
Class: Metabolism > Metabolism of cofactors and vitamins

[Modules complete in this genome]
- Valine/isoleucine biosynthesis, pyruvate => valine / 2-oxobutanoate => isoleucine (M00019)
- Coenzyme A biosynthesis, pantothenate => CoA (M00120)
